Riboflavin biosynthesis in Niabella ginsenosidivorans

Class: Cofactor biosynthesis. Proteins placed by automatic annotation (unreviewed entries).

Sub-pathway: 2-hydroxy-3-oxobutyl phosphate from D-ribulose 5-phosphate
Step 1 of 1: 3,4-dihydroxy-2-butanone-4-phosphate synthase (EC 4.1.99.12); GTP cyclohydrolase II (EC 3.5.4.25). Genes: ribBA (A8C56_17410, A0A1A9I4N3)
  D-ribulose 5-phosphate = (2S)-2-hydroxy-3-oxobutyl phosphate + formate + H(+) [RHEA:18457]
  GTP + 4 H2O = 2,5-diamino-6-hydroxy-4-(5-phosphoribosylamino)-pyrimidine + formate + 2 phosphate + 3 H(+) [RHEA:23704]

Sub-pathway: 5-amino-6-(D-ribitylamino)uracil from GTP
Step 2 of 4: diaminohydroxyphosphoribosylaminopyrimidine deaminase (EC 3.5.4.26); 5-amino-6-(5-phosphoribosylamino)uracil reductase (EC 1.1.1.193). Genes: A8C56_09845 (A0A1A9I0R2)
  2,5-diamino-6-hydroxy-4-(5-phosphoribosylamino)-pyrimidine + H2O + H(+) = 5-amino-6-(5-phospho-D-ribosylamino)uracil + NH4(+) [RHEA:21868]
  5-amino-6-(5-phospho-D-ribitylamino)uracil + NADP(+) = 5-amino-6-(5-phospho-D-ribosylamino)uracil + NADPH + H(+) [RHEA:17845]

Sub-pathway: riboflavin from 2-hydroxy-3-oxobutyl phosphate and 5-amino-6-(D-ribitylamino)uracil
Step 1 of 2: 6,7-dimethyl-8-ribityllumazine synthase (EC 2.5.1.78). Genes: ribH (A8C56_10450, A0A1A9I2R2)
  (2S)-2-hydroxy-3-oxobutyl phosphate + 5-amino-6-(D-ribitylamino)uracil = 6,7-dimethyl-8-(1-D-ribityl)lumazine + phosphate + 2 H2O + H(+) [RHEA:26152]
